Organism: Streptococcus vicugnae. Proteins placed by automatic annotation (unreviewed entries).

Sub-pathway: acetyl-CoA from acetate
Step 1 of 2: acetate kinase (EC 2.7.2.1). Genes: ackA (E0E04_04950, A0A4R5G676)
  acetate + ATP = acetyl phosphate + ADP [RHEA:11352]

Pathway: acetyl-CoA biosynthesis (metabolic intermediate biosynthesis) in Streptococcus vicugnae.
